# Escherichia albertii BIA_15

Carbohydrate-active enzymes of this genome, by CAZy family (locus or protein name [GenBank protein]).
Taxonomy ID: 208962
Lineage: cellular organisms; Bacteria; Pseudomonadati; Pseudomonadota; Gammaproteobacteria; Enterobacterales; Enterobacteriaceae; Escherichia
Glycoside Hydrolases (GH) in 45 proteins; GlycosylTransferases (GT) in 41 proteins; Carbohydrate Esterases (CE) in 4 proteins; Carbohydrate-Binding Modules (CBM) in 7 proteins

GH1
  PS036_04290 (BglA) [WDC07448.1]
GH2
  PS036_03105 (EbgA) [WDC07227.1]
GH3
  PS036_14110 (NagZ) [WDC04973.1]
  PS036_08230 (BglX) [WDC08150.1]
GH4
  PS036_00080 [WDC06672.1]
  PS036_10675 (CelF) [WDC08560.1]
GH8
  PS036_00885 (BcsZ) [WDC08750.1]
GH13
  PS036_20485 (TreC) [WDC06092.1]
  PS036_09735 (AmyA) [WDC08392.1]
GH23
  PS036_13525 (EmtA) [WDC04870.1]
  PS036_03895 (MltC) [WDC08765.1]
  PS036_19970 (SltY) [WDC06007.1]
  PS036_24520 [WDC09129.1]
  PS036_05965 (MltF) [WDC07736.1]
GH23+CBM50+CBM50
  PS036_18705 (MltD) [WDC05785.1]
GH24
  PS036_24630 [WDC09168.1]
  PS036_09475 [WDC08348.1]
  PS036_13905 (RrrD) [WDC04935.1]
  PS036_12985 (RrrD) [WDC04777.1]
  PS036_14860 [WDC05105.1]
  PS036_08705 (RrrD) [WDC08228.1]
GH25
  PS036_08380 [WDC08796.1]
GH37
  PS036_13475 [WDC08859.1]
  PS036_00940 [WDC06826.1]
GH63
  PS036_03085 (YgjK) [WDC07223.1]
GH73
  PS036_14235 (FlgJ) [WDC04997.1]
GH77
  PS036_01590 (MalQ) [WDC06947.1]
GH102
  PS036_04800 (MltA) [WDC07540.1]
GH103
  PS036_05350 (MltB) [WDC07637.1]
GH104
  PS036_12200 [WDC04643.1]
  PS036_18385 [WDC05734.1]
  PS036_21790 [WDC06328.1]
  PS036_06995 [WDC07922.1]
GH108
  PS036_25245 [WDC09242.1]
GH186
  PS036_14380 (MdoG) [WDC08870.1]
  PS036_11900 (OpgD) [WDC04595.1]
GHnc
  PS036_24315 [WDC09002.1]
  PS036_00695 [WDC06783.1]
  PS036_04605 [WDC07506.1]
  PS036_05565 [WDC07673.1]
  PS036_21220 (EtgA) [WDC08927.1]
  PS036_14160 (YceG) [WDC04982.1]
GT2
  PS036_14375 (MdoH) [WDC05023.1]
  PS036_08975 [WDC08273.1]
  PS036_00875 (BcsA) [WDC06814.1]
  PS036_00485 (WaaH) [WDC06745.1]
  PS036_07605 (ArnC) [WDC08036.1]
  PS036_07125 [WDC07947.1]
GT4
  PS036_22090 [WDC06383.1]
  PS036_23885 [WDC09065.1]
  PS036_00445 [WDC06738.1]
  PS036_08935 [WDC08265.1]
  PS036_00405 (RfaG) [WDC06730.1]
  PS036_00420 (WaaB) [WDC06733.1]
GT5
  PS036_01500 (GlgA) [WDC06931.1]
GT8
  PS036_00425 (WaaO) [WDC06734.1]
  PS036_00415 [WDC06732.1]
  PS036_00430 (RfaJ) [WDC06735.1]
GT9
  PS036_00460 (RfaF) [WDC06741.1]
  PS036_00455 (RfaC) [WDC06740.1]
  PS036_00400 (RfaQ) [WDC06729.1]
GT11
  PS036_08970 [WDC08272.1]
GT19
  PS036_18850 (LpxB) [WDC05805.1]
GT20
  PS036_09895 (OtsA) [WDC08420.1]
GT26
  PS036_23245 (RffM) [WDC06579.1]
GT28
  PS036_19445 (MurG) [WDC05913.1]
GT30
  PS036_00395 (WaaA) [WDC06728.1]
GT35
  PS036_01585 (MalP) [WDC06946.1]
  PS036_01505 (GlgP) [WDC06932.1]
GT44
  PS036_03870 [WDC07370.1]
GT51
  PS036_02485 (MtgA) [WDC07113.1]
  PS036_01695 (MrcA) [WDC06967.1]
  PS036_06145 (PbpC) [WDC07771.1]
  PS036_19035 (MrcB) [WDC05840.1]
GT56
  PS036_23255 (RffT) [WDC06581.1]
GT73
  PS036_00440 (WaaZ) [WDC06737.1]
GT83
  PS036_07590 (ArnT) [WDC08033.1]
GT119
  PS036_19450 (FtsW) [WDC05914.1]
  PS036_16845 (MrdB) [WDC05452.1]
GT120
  PS036_23250 (WzyE) [WDC06580.1]
GT121
  PS036_00450 (RfaL) [WDC06739.1]
GTnc
  PS036_17195 (NrfB) [WDC05520.1]
  PS036_13160 [WDC04805.1]
CE8
  PS036_16050 [WDC05325.1]
CE9
  PS036_02830 (NagA) [WDC07177.1]
  PS036_16640 (NagA) [WDC05420.1]
CE11
  PS036_19415 (LpxC) [WDC05907.1]
CBM34+GH13
  PS036_17835 (MalZ) [WDC05636.1]
CBM48+GH13
  PS036_01485 (GlgB) [WDC06928.1]
  PS036_01490 (GlgX) [WDC06929.1]
CBM50
  PS036_04475 (ActS) [WDC07483.1]
  PS036_10060 (MepM) [WDC08446.1]
  PS036_05125 (NlpD) [WDC08773.1]